Organism: Capnocytophaga canimorsus Cc5, genome GCF_000220625.1 (Bacteroidota); 4 of 12 orthologous groups of one pathway present.

- ArgD, Acetylornithine aminotransferase (COG4992; EC 2.6.1.11;EC 2.6.1.17): CCAN_RS05405 (WP_013997245.1, 398 aa), CCAN_RS09210 (WP_013998044.1, 414 aa)
- ArgE, Acetylornithine deacetylase (COG0624; EC 3.5.1.16): CCAN_RS10830 (WP_013998381.1, 466 aa)
- CarA, Carbamoylphosphate synthase small subunit (COG0505; EC 6.3.5.5): CCAN_RS02245 (WP_013996583.1, 367 aa)
- CarB, Carbamoylphosphate synthase large subunit (COG0458; EC 6.3.5.5): CCAN_RS03010 (WP_013996737.1, 950 aa)
Not found in this genome: ArgA (COG1246), ArgJ (COG1364), ArgB (COG0548), ArgC (COG0002), ArgD (COG0160), ArgF (COG0078), ArgG (COG0137), ArgH (COG0165)

Pathway or system: Arginine biosynthesis.
